N(7)-methylguanine-tRNA biosynthesis in Sporosarcina globispora

Class: tRNA modification. Proteins placed by automatic annotation (unreviewed entries).

Member: tRNA (guanine(46)-N(7))-methyltransferase (EC 2.1.1.33). Genes: trmB (AF332_07735, A0A0M0G9W3)
  guanosine(46) in tRNA + S-adenosyl-L-methionine = N(7)-methylguanosine(46) in tRNA + S-adenosyl-L-homocysteine [RHEA:42708]
